Organism: Zea mays Ky21
Source: MaizeGDB_E2P2_Ky21 E2P2 pathway table (computationally predicted pathway/genome database)

Steps:
1. a CDP-diacylglycerol + L-serine => CMP + a phosphatidylserine + H+ (EC 2.7.8.8)
   enzyme: CDP-diacylglycerol--serine O-phosphatidyltransferase, encoded by Zm00031ab049200, Zm00031ab130440, Zm00031ab231550, Zm00031ab306690, Zm00031ab348580, Zm00031ab356830, Zm00031ab383150, Zm00031ab386060
2. a phosphatidylethanolamine + L-serine <=> a phosphatidylserine + ethanolamine (EC 2.7.8.29)
   no enzyme is linked to this step in the database
3. a CDP-diacylglycerol + myo-inositol => a 1-phosphatidyl-1D-myo-inositol + CMP + H+ (EC 2.7.8.11)
   enzyme: CDP-diacylglycerol--inositol 3-phosphatidyltransferase, encoded by Zm00031ab285100, Zm00031ab405430

Genes (10): Zm00031ab049200, Zm00031ab130440, Zm00031ab231550, Zm00031ab306690, Zm00031ab348580, Zm00031ab356830, Zm00031ab383150, Zm00031ab386060, Zm00031ab285100, Zm00031ab405430

Pathway name: superpathway of phospholipid biosynthesis II (plants)

Identifier: PHOSLIPSYN2-PWY
Synonyms: phosphoglyceride biosynthesis
Pathway class: Phospholipid Biosynthesis
Evidence in the reference record: author statement

Summary (from the reference record of this pathway):
Phospholipids are the major structural components of biological membranes. Some phospholipids (i.e. phosphatidylinositol) also serve as important lipid-signaling molecules. In plants, phospholipids predominate extra-chloroplast membranes including the plasma membrane, mitochondria membrane, endoplasmic reticulum, and microsomal membrane, with phosphatidylcholine and phosphatidylethanolamine being the major constituents. On the other hand, glycolipids predominate chloroplast envolope and thylakoid membranes. Phosphatidylglycerol is the only phospholipid found in chloroplast thylakoids, and is critical for the structural and functional integrity of the thylakoid membranes. Phospholipids are mostly synthesized in the endoplasmic reticulum membrane. Once synthesized, they are transported to other phospholipid containing membranes. However, genetic and biochemical evidence has demonstrated that phosphatidylglycerol can be synthesized in the plastids[PMID 16774646]. In addition, mitochondria also contain enzymes for phospholipid synthesis, thus we cannot rule out the possibility that phospholipids can be synthesized there.
